MapMan bin: Vesicle trafficking > exocytic trafficking > Exocyst complex > component SEC6
Species: Triticum aestivum
Database: MapMan bin assignment (PLAZA 5.0)
Identifier: 22.5.1.4
Parent bin: Vesicle trafficking > exocytic trafficking > Exocyst complex

Genes assigned to this bin (3):
- LOC123128363 (exocyst complex component SEC6)
- LOC123138215 (exocyst complex component SEC6)
- LOC123145477 (exocyst complex component SEC6)
